Protein glycosylation in Naumovozyma castellii

Class: Protein modification. Proteins placed by automatic annotation (unreviewed entries).

Member: UDP-N-acetylglucosamine--dolichyl-phosphate N-acetylglucosaminephosphotransferase (EC 2.7.8.15). Genes: NCAS0H01210 (NCAS_0H01210, G0VIV4)
  a di-trans,poly-cis-dolichyl phosphate + UDP-N-acetyl-alpha-D-glucosamine = an N-acetyl-alpha-D-glucosaminyl-diphospho-di-trans,poly-cis-dolichol + UMP [RHEA:13289]
Member: chitobiosyldiphosphodolichol beta-mannosyltransferase (EC 2.4.1.142). Genes: NCAS0I01090 (NCAS_0I01090, G0VJU6)
  an N,N'-diacetylchitobiosyl-diphospho-di-trans,poly-cis-dolichol + GDP-alpha-D-mannose = a beta-D-Man-(1->4)-beta-D-GlcNAc-(1->4)-alpha-D-GlcNAc-diphospho-di-trans,poly-cis-dolichol + GDP + H(+) [RHEA:13865]
Member: dolichyl-phosphate-mannose--protein mannosyltransferase (EC 2.4.1.109). Genes: NCAS0B05850 (NCAS_0B05850, G0V9Q2), NCAS0B05860 (NCAS_0B05860, G0V9Q3), NCAS0J02260 (NCAS_0J02260, G0VL16)
  a di-trans,poly-cis-dolichyl beta-D-mannosyl phosphate + L-seryl-[protein] = 3-O-(alpha-D-mannosyl)-L-seryl-[protein] + a di-trans,poly-cis-dolichyl phosphate + H(+) [RHEA:17377]
  a di-trans,poly-cis-dolichyl beta-D-mannosyl phosphate + L-threonyl-[protein] = 3-O-(alpha-D-mannosyl)-L-threonyl-[protein] + a di-trans,poly-cis-dolichyl phosphate + H(+) [RHEA:53396]
Member: dolichyl-phosphate beta-D-mannosyltransferase (EC 2.4.1.83). Genes: NCAS0A15230 (NCAS_0A15230, G0V9D0)
  a di-trans,poly-cis-dolichyl phosphate + GDP-alpha-D-mannose = a di-trans,poly-cis-dolichyl beta-D-mannosyl phosphate + GDP [RHEA:21184]
Member: dolichyl-diphosphooligosaccharide--protein glycotransferase (EC 2.4.99.18). Genes: NCAS0A01720 (NCAS_0A01720, G0V5J4)
  a di-trans,poly-cis-dolichyl diphosphooligosaccharide + L-asparaginyl-[protein] = N(4)-(oligosaccharide-(1->4)-N-acetyl-beta-D-glucosaminyl-(1->4)-N-acetyl-beta-D-glucosaminyl)-L-asparaginyl-[protein] + a di-trans,poly-cis-dolichyl diphosphate + H(+) [RHEA:22980]
Member: GDP-Man:Man1GlcNAc2-PP-dolichol alpha-1,3-mannosyltransferase (EC 2.4.1.132); GDP-Man:Man2GlcNAc2-PP-dolichol alpha-1,6-mannosyltransferase (EC 2.4.1.257). Genes: NCAS0D04140 (NCAS_0D04140, G0VEK4)
  a beta-D-Man-(1->4)-beta-D-GlcNAc-(1->4)-alpha-D-GlcNAc-diphospho-di-trans,poly-cis-dolichol + GDP-alpha-D-mannose = an alpha-D-Man-(1->3)-beta-D-Man-(1->4)-beta-D-GlcNAc-(1->4)-alpha-D-GlcNAc-diphospho-di-trans,poly-cis-dolichol + GDP + H(+) [RHEA:29515]
  an alpha-D-Man-(1->3)-beta-D-Man-(1->4)-beta-D-GlcNAc-(1->4)-alpha-D-GlcNAc-diphospho-di-trans,poly-cis-dolichol + GDP-alpha-D-mannose = an alpha-D-Man-(1->3)-[alpha-D-Man-(1->6)]-beta-D-Man-(1->4)-beta-D-GlcNAc-(1->4)-alpha-D-GlcNAc-diphospho-di-trans,poly-cis-dolichol + GDP + H(+) [RHEA:29519]
Member: GDP-Man:Man3GlcNAc2-PP-dolichol alpha-1,2-mannosyltransferase (EC 2.4.1.131). Genes: NCAS0G03240 (NCAS_0G03240, G0VIH6)
  an alpha-D-Man-(1->3)-[alpha-D-Man-(1->6)]-beta-D-Man-(1->4)-beta-D-GlcNAc-(1->4)-alpha-D-GlcNAc-diphospho-di-trans,poly-cis-dolichol + 2 GDP-alpha-D-mannose = an alpha-D-Man-(1->2)-alpha-D-Man-(1->2)-alpha-D-Man-(1->3)-[alpha-D-Man-(1->6)]-beta-D-Man-(1->4)-beta-D-GlcNAc-(1->4)-alpha-D-GlcNAc-diphospho-di-trans,poly-cis-dolichol + 2 GDP + 2 H(+) [RHEA:29523]
Member: dolichyl-P-Man:Man5GlcNAc2-PP-dolichol alpha-1,3-mannosyltransferase (EC 2.4.1.258). Genes: NCAS0E02510 (NCAS_0E02510, G0VFQ4)
  an alpha-D-Man-(1->2)-alpha-D-Man-(1->2)-alpha-D-Man-(1->3)-[alpha-D-Man-(1->6)]-beta-D-Man-(1->4)-beta-D-GlcNAc-(1->4)-alpha-D-GlcNAc-diphospho-di-trans,poly-cis-dolichol + a di-trans,poly-cis-dolichyl beta-D-mannosyl phosphate = an alpha-D-Man-(1->2)-alpha-D-Man-(1->2)-alpha-D-Man-(1->3)-[alpha-D-Man-(1->3)-alpha-D-Man-(1->6)]-beta-D-Man-(1->4)-beta-D-GlcNAc-(1->4)-alpha-D-GlcNAc-diphospho-di-trans,poly-cis-dolichol + a di-trans,poly-cis-dolichyl phosphate + H(+) [RHEA:29527]
Member: dolichyl-P-Man:Man7GlcNAc2-PP-dolichol alpha-1,6-mannosyltransferase (EC 2.4.1.260). Genes: NCAS0A05360 (NCAS_0A05360, G0V6J9)
  an alpha-D-Man-(1->2)-alpha-D-Man-(1->2)-alpha-D-Man-(1->3)-[alpha-D-Man-(1->2)-alpha-D-Man-(1->3)-alpha-D-Man-(1->6)]-beta-D-Man-(1->4)-beta-D-GlcNAc-(1->4)-alpha-D-GlcNAc-diphospho-di-trans,poly-cis-dolichol + a di-trans,poly-cis-dolichyl beta-D-mannosyl phosphate = an alpha-D-Man-(1->2)-alpha-D-Man-(1->2)-alpha-D-Man-(1->3)-[alpha-D-Man-(1->2)-alpha-D-Man-(1->3)-[alpha-D-Man-(1->6)]-alpha-D-Man-(1->6)]-beta-D-Man-(1->4)-beta-D-GlcNAc-(1->4)-alpha-D-GlcNAc-diphospho-di-trans,poly-cis-dolichol + a di-trans,poly-cis-dolichyl phosphate + H(+) [RHEA:29535]
Member: dolichyl-P-Glc:Glc2Man9GlcNAc2-PP-dolichol alpha-1,2-glucosyltransferase (EC 2.4.1.256). Genes: NCAS0F00630 (NCAS_0F00630, G0VGC7)
  an alpha-D-Glc-(1->3)-alpha-D-Glc-(1->3)-alpha-D-Man-(1->2)-alpha-D-Man-(1->2)-alpha-D-Man-(1->3)-[alpha-D-Man-(1->2)-alpha-D-Man-(1->3)-[alpha-D-Man-(1->2)-alpha-D-Man-(1->6)]-alpha-D-Man-(1->6)]-beta-D-Man-(1->4)-beta-D-GlcNAc-(1->4)-alpha-D-GlcNAc-diphospho-di-trans,poly-cis-dolichol + a di-trans,poly-cis-dolichyl beta-D-glucosyl phosphate = a alpha-D-Glc-(1->2)-alpha-D-Glc-(1->3)-alpha-D-Glc-(1->3)-alpha-D-Man-(1->2)-alpha-D-Man-(1->2)-alpha-D-Man-(1->3)-[alpha-D-Man-(1->2)-alpha-D-Man-(1->3)-[alpha-D-Man-(1->2)-alpha-D-Man-(1->6)]-alpha-D-Man-(1->6)]-beta-D-Man-(1->4)-beta-D-GlcNAc-(1->4)-alpha-D-GlcNAc-diphospho-di-trans,poly-cis-dolichol + a di-trans,poly-cis-dolichyl phosphate + H(+) [RHEA:29543]
Member: dolichyl-P-Glc:Glc1Man9GlcNAc2-PP-dolichol alpha-1,3-glucosyltransferase (EC 2.4.1.265). Genes: NCAS0G00450 (NCAS_0G00450, G0VHP8)
  an alpha-D-Glc-(1->3)-alpha-D-Man-(1->2)-alpha-D-Man-(1->2)-alpha-D-Man-(1->3)-[alpha-D-Man-(1->2)-alpha-D-Man-(1->3)-[alpha-D-Man-(1->2)-alpha-D-Man-(1->6)]-alpha-D-Man-(1->6)]-beta-D-Man-(1->4)-beta-D-GlcNAc-(1->4)-alpha-D-GlcNAc-diphospho-di-trans,poly-cis-dolichol + a di-trans,poly-cis-dolichyl beta-D-glucosyl phosphate = an alpha-D-Glc-(1->3)-alpha-D-Glc-(1->3)-alpha-D-Man-(1->2)-alpha-D-Man-(1->2)-alpha-D-Man-(1->3)-[alpha-D-Man-(1->2)-alpha-D-Man-(1->3)-[alpha-D-Man-(1->2)-alpha-D-Man-(1->6)]-alpha-D-Man-(1->6)]-beta-D-Man-(1->4)-beta-D-GlcNAc-(1->4)-alpha-D-GlcNAc-diphospho-di-trans,poly-cis-dolichol + a di-trans,poly-cis-dolichyl phosphate + H(+) [RHEA:31307]
Member: ditrans,polycis-polyprenyl diphosphate synthase [(2E,6E)-farnesyl diphosphate specific] (EC 2.5.1.87). Genes: NCAS0E03730 (NCAS_0E03730, G0VG24)
  n isopentenyl diphosphate + (2E,6E)-farnesyl diphosphate = a di-trans,poly-cis-polyprenyl diphosphate + n diphosphate [RHEA:53008]
Member: dolichyl-phosphate-mannose--protein mannosyltransferase (EC 2.4.1.109). Genes: NCAS0A07260 (NCAS_0A07260, G0V736), NCAS0F01660 (NCAS_0F01660, G0VGM9), NCAS0F02750 (NCAS_0F02750, G0VGY8), NCAS0I00420 (NCAS_0I00420, G0VJN0)
  a di-trans,poly-cis-dolichyl beta-D-mannosyl phosphate + L-threonyl-[protein] = 3-O-(alpha-D-mannosyl)-L-threonyl-[protein] + a di-trans,poly-cis-dolichyl phosphate + H(+) [RHEA:53396]
  a di-trans,poly-cis-dolichyl beta-D-mannosyl phosphate + L-seryl-[protein] = 3-O-(alpha-D-mannosyl)-L-seryl-[protein] + a di-trans,poly-cis-dolichyl phosphate + H(+) [RHEA:17377]
Member: polyprenal reductase (EC 1.3.1.94). Genes: NCAS0A13460 (NCAS_0A13460, G0V8V5)
  a di-trans,poly-cis-dolichal + NADP(+) = a di-trans,poly-cis-polyprenal + NADPH + H(+) [RHEA:80727]
Other members. Genes: NCAS0A01500 (NCAS_0A01500, G0V5H2), NCAS0A02090 (NCAS_0A02090, G0V5M9), NCAS0D01100 (NCAS_0D01100, G0VDQ2), NCAS0D01620 (NCAS_0D01620, G0VDV3), NCAS0D02160 (NCAS_0D02160, G0VE07), NCAS0G01440 (NCAS_0G01440, G0VHZ7), NCAS0G02660 (NCAS_0G02660, G0VIB8), NCAS0I00780 (NCAS_0I00780, G0VJR5)
